# Vesicle trafficking > post-Golgi trafficking > target membrane fusion > membrane fusion complexes > Qc-type SNARE components > SYP6-group component

Organism: Selaginella moellendorffii
Source: MapMan bin assignment (PLAZA 5.0)

Genes assigned to this bin (2):
- SMO144G0089
- SMO337G0082

Identifier: 22.3.5.1.4.2
Parent bin: Vesicle trafficking > post-Golgi trafficking > target membrane fusion > membrane fusion complexes > Qc-type SNARE components
